Organism: Fragaria vesca

Inferred computationally, by protein orthology, from the curated rice pathway; names of forms and residue numbers follow that pathway's proteins.

Steps (the source gives no order):

Step 1: Binding of IPA1 and TBA1
Reaction: Homologues of IPA1 (SPL14) → TB1:IPA1 (SPL14)
Location: nucleoplasm
Where:
  Homologues of IPA1 (SPL14) = any of mrna04565.1-v1.0-hybrid, mrna26117.1-v1.0-hybrid, mrna22660.1-v1.0-hybrid
  TB1:IPA1 (SPL14) = complex of Homologues of IPA1 (SPL14)

Step 2: Binding of SUB1C and SAB22
Reaction: Homologues of SUB1C + Homologues of SAB22 → SUB1C:SAB22
Location: nucleoplasm
Where:
  Homologues of SUB1C = any of mrna27017.1-v1.0-hybrid, mrna27021.1-v1.0-hybrid, mrna09137.1-v1.0-hybrid, mrna27062.1-v1.0-hybrid, mrna23873.1-v1.0-hybrid
  Homologues of SAB22 = any of mrna30099.1-v1.0-hybrid, mrna15271.1-v1.0-hybrid, mrna08029.1-v1.0-hybrid
  SUB1C:SAB22 = complex of Homologues of SUB1C, Homologues of SAB22

Genes (11): mrna04565.1-v1.0-hybrid, mrna08029.1-v1.0-hybrid, mrna09137.1-v1.0-hybrid, mrna15271.1-v1.0-hybrid, mrna22660.1-v1.0-hybrid, mrna23873.1-v1.0-hybrid, mrna26117.1-v1.0-hybrid, mrna27017.1-v1.0-hybrid, mrna27021.1-v1.0-hybrid, mrna27062.1-v1.0-hybrid, mrna30099.1-v1.0-hybrid

Name of the pathway: Underwater shoot and internode elongation
Plant Reactome R-FVE-9030908; GO: response to water (GO:0009415)

Parent pathway: Response to submergence